Methanogenesis from CO(2) in Methanospirillum purgamenti

Class: One-carbon metabolism. Proteins placed by automatic annotation (unreviewed entries).

Sub-pathway: 5,10-methenyl-5,6,7,8-tetrahydromethanopterin from CO(2)
Step 1 of 3: formylmethanofuran dehydrogenase (EC 1.2.7.12). Genes: KHC33_14515 (A0A8E7B1C1), KHC33_15035 (A0A8E7EH55), KHC33_05095 (A0A8E7EI92), KHC33_05185 (A0A8E7EK79)
  N-formylmethanofuran + 2 oxidized [2Fe-2S]-[ferredoxin] + H2O = methanofuran + 2 reduced [2Fe-2S]-[ferredoxin] + CO2 + H(+) [RHEA:19841]
Step 2 of 3: formylmethanofuran--tetrahydromethanopterin N-formyltransferase (EC 2.3.1.101). Genes: fhcD (KHC33_05365, A0A8E7AYQ6)
  N-formylmethanofuran + 5,6,7,8-tetrahydromethanopterin + H(+) = N(5)-formyl-5,6,7,8-tetrahydromethanopterin + methanofuran [RHEA:18061]
Step 3 of 3: methenyltetrahydromethanopterin cyclohydrolase (EC 3.5.4.27). Genes: mch (KHC33_12350, A0A8E7AWN9), mch (KHC33_16595, A0A8E7B0K6)
  5,10-methenyl-5,6,7,8-tetrahydromethanopterin + H2O = N(5)-formyl-5,6,7,8-tetrahydromethanopterin + H(+) [RHEA:19053]

Sub-pathway: 5,10-methylene-5,6,7,8-tetrahydromethanopterin from 5,10-methenyl-5,6,7,8-tetrahydromethanopterin (coenzyme F420 route)
Step 1 of 1: methylenetetrahydromethanopterin dehydrogenase (EC 1.5.98.1). Genes: mtd (KHC33_15685, A0A8E7EJ36)
  5,10-methylenetetrahydromethanopterin + oxidized coenzyme F420-(gamma-L-Glu)(n) + 2 H(+) = 5,10-methenyl-5,6,7,8-tetrahydromethanopterin + reduced coenzyme F420-(gamma-L-Glu)(n) [RHEA:16721]

Sub-pathway: methyl-coenzyme M from 5,10-methylene-5,6,7,8-tetrahydromethanopterin
Step 1 of 2: 5,10-methylenetetrahydromethanopterin reductase (EC 1.5.98.2). Genes: mer (KHC33_15695, A0A8E7EJL3)
  5-methyl-5,6,7,8-tetrahydromethanopterin + oxidized coenzyme F420-(gamma-L-Glu)(n) + H(+) = 5,10-methylenetetrahydromethanopterin + reduced coenzyme F420-(gamma-L-Glu)(n) [RHEA:21144]
Step 2 of 2: tetrahydromethanopterin S-methyltransferase (EC 7.2.1.4). Genes: mtrA (KHC33_15230, A0A8E7AYI7), mtrA (KHC33_15220, A0A8E7B1G2), mtrE (KHC33_15200, A0A8E7EGX1), mtrD (KHC33_15205, A0A8E7EJ02), mtrB (KHC33_15215, A0A8E7EJI1), mtrC (KHC33_15210, A0A8E7EJN6)
  5-methyl-5,6,7,8-tetrahydromethanopterin + coenzyme M + 2 Na(+)(in) = 5,6,7,8-tetrahydromethanopterin + methyl-coenzyme M + 2 Na(+)(out) [RHEA:53492]
